Organism: Manihot esculenta
Source: MapMan bin assignment (MapMan store resource 540)

Genes assigned to this bin (5):
LOC110603716, LOC110612146, LOC110614946, LOC110617289, manes.s055500

MapMan bin: Chromatin organisation > post-translational histone modification > histone methylation > lysine methylation > class-I histone methyltransferase activities > PRC2 histone methylation complex > associated protein factors > PRC2-VRN-interacting factor (VIN3/VEL)
Identifier: 12.3.1.1.2.1.2.2
Parent bin: Chromatin organisation > post-translational histone modification > histone methylation > lysine methylation > class-I histone methyltransferase activities > PRC2 histone methylation complex > associated protein factors
